glutathione amide metabolism

Organism: Lactococcus lactis 1064-C11
Source: Lactococcus_lactis_1064_C11_PGDB PathoLogic 1.0 (computationally predicted pathway/genome database)

Steps:
1. glutathione amide disulfide + NADH + H+ => 2 glutathione amide + NAD+ (EC 1.8.1.16; RXN-6702)
   enzyme: Glutathione amide reductase, encoded by garB (PPHIGDPK_01959)
   follows step 2
2. 2 glutathione amide + hydrogen peroxide => glutathione amide disulfide + 2 H2O (EC 1.11.1.17; RXN-6701)
   no enzyme is linked to this step in the database
3. glutathione amide + hydrogen sulfide + an oxidized electron carrier => a reduced two electron carrier + glutathione amide perthiol (EC 1.8.99; RXN-6703)
   no enzyme is linked to this step in the database
   follows step 1

Genes (1): garB

Identifier: PWY-4181
Pathway class: Reductant Biosynthesis
Evidence: computational
